Organism: Oryza sativa Kitaake
Source: MapMan bin assignment (PLAZA 5.0)

Genes assigned to this bin (5):
OsKitaake08g108700, OsKitaake01g449200, OsKitaake06g230400, OsKitaake11g084900, OsKitaake02g066100

MapMan bin: Carbohydrate metabolism > sucrose metabolism > biosynthesis > sucrose-phosphate synthase
Identifier: 3.1.2.7
Parent bin: Carbohydrate metabolism > sucrose metabolism > biosynthesis
